AGORA2 Lachnospiraceae nov ERR2221285: Glycine, serine, alanine, and threonine metabolism
Organism: Lachnospiraceae nov ERR2221285
19 reactions and 64 genes.
Reactions are grouped by the subsystem they have in other AGORA2 strains.

- L-aspartate + ATP → 4-Phospho-L-aspartate + ADP in the cytoplasm. aspartate kinase, irreversible, encoded by ERR2221285.contigs.RAST.CDS.492 or ERR2221285.contigs.RAST.CDS.4278.
- L-Aspartate 4-semialdehyde + NADP+ + phosphate ⇌ 4-Phospho-L-aspartate + H+ + NADPH in the cytoplasm. aspartate-semialdehyde dehydrogenase (EC 1.2.1.11), encoded by ERR2221285.contigs.RAST.CDS.3501.
- Choline sulfate + H2O → Choline + H+ + sulfate in the cytoplasm. Choline sulfate sulfohydrolase (EC 3.1.6.6), encoded by ERR2221285.contigs.RAST.CDS.6198 or ERR2221285.contigs.RAST.CDS.3156 or ERR2221285.contigs.RAST.CDS.1551 or ERR2221285.contigs.RAST.CDS.3798 or ERR2221285.contigs.RAST.CDS.2274 or ERR2221285.contigs.RAST.CDS.3605 or ERR2221285.contigs.RAST.CDS.2267 or ERR2221285.contigs.RAST.CDS.4403 or ERR2221285.contigs.RAST.CDS.437 or ERR2221285.contigs.RAST.CDS.2550 or ERR2221285.contigs.RAST.CDS.1377 or ERR2221285.contigs.RAST.CDS.3399 or ERR2221285.contigs.RAST.CDS.1276 or ERR2221285.contigs.RAST.CDS.1831 or ERR2221285.contigs.RAST.CDS.6199 or ERR2221285.contigs.RAST.CDS.4169 or ERR2221285.contigs.RAST.CDS.4915 or ERR2221285.contigs.RAST.CDS.2280 or ERR2221285.contigs.RAST.CDS.3400 or ERR2221285.contigs.RAST.CDS.751 or ERR2221285.contigs.RAST.CDS.1795 or ERR2221285.contigs.RAST.CDS.1544 or ERR2221285.contigs.RAST.CDS.3800 or ERR2221285.contigs.RAST.CDS.4406 or ERR2221285.contigs.RAST.CDS.3797 or ERR2221285.contigs.RAST.CDS.5077 or ERR2221285.contigs.RAST.CDS.1275 or ERR2221285.contigs.RAST.CDS.2546 or ERR2221285.contigs.RAST.CDS.755 or ERR2221285.contigs.RAST.CDS.4449 or ERR2221285.contigs.RAST.CDS.1762 or ERR2221285.contigs.RAST.CDS.3239 or ERR2221285.contigs.RAST.CDS.4221 or ERR2221285.contigs.RAST.CDS.5792 or ERR2221285.contigs.RAST.CDS.2199 or ERR2221285.contigs.RAST.CDS.5501 or ERR2221285.contigs.RAST.CDS.1774 or ERR2221285.contigs.RAST.CDS.4402 or ERR2221285.contigs.RAST.CDS.438 or ERR2221285.contigs.RAST.CDS.2279.
- H+ + 3-hydroxypyruvate + NADH ⇌ D-glycerate + NAD+ in the cytoplasm. glycerate dehydrogenase (EC 1.1.1.29), encoded by ERR2221285.contigs.RAST.CDS.5218.
- H+ + 3-hydroxypyruvate + NADPH ⇌ D-glycerate + NADP+ in the cytoplasm. Glycerate dehydrogenase (NADP) (EC 1.1.1.79, 1.1.1.81), encoded by ERR2221285.contigs.RAST.CDS.5218.
- L-homoserine + NAD+ ⇌ L-Aspartate 4-semialdehyde + H+ + NADH in the cytoplasm. homoserine dehydrogenase (NADH) (EC 1.1.1.3), encoded by ERR2221285.contigs.RAST.CDS.491.
- L-homoserine + NADP+ ⇌ L-Aspartate 4-semialdehyde + H+ + NADPH in the cytoplasm. homoserine dehydrogenase (NADPH) (EC 1.1.1.3), encoded by ERR2221285.contigs.RAST.CDS.491.
- 3-Phospho-D-glycerate + NAD+ ⇌ 3-phosphonatooxypyruvate(3-) + H+ + NADH in the cytoplasm. 3-Phospho-D-glycerateNAD+ 2-oxidoreductase (EC 1.1.1.95), encoded by ERR2221285.contigs.RAST.CDS.5982 or ERR2221285.contigs.RAST.CDS.6420 or ERR2221285.contigs.RAST.CDS.5248 or ERR2221285.contigs.RAST.CDS.5247 or ERR2221285.contigs.RAST.CDS.6117.
- 3-phosphonatooxypyruvate(3-) + L-glutamate → 2-Oxoglutarate + O-Phospho-L-serine in the cytoplasm. Phosphoserine Transaminase (EC 2.6.1.52), encoded by ERR2221285.contigs.RAST.CDS.6421.
- H2O + O-Phospho-L-serine → phosphate + L-serine in the cytoplasm. Phosphoserine Phosphatase (L-Serine) (EC 3.1.3.3), encoded by ERR2221285.contigs.RAST.CDS.1708.
- L-serine + 5,6,7,8-Tetrahydrofolate ⇌ Glycine + H2O + 5,10-Methylenetetrahydrofolate in the cytoplasm. Glycine Hydroxymethyltransferase, Reversible (EC 2.1.2.1), encoded by ERR2221285.contigs.RAST.CDS.550.
- Glycine + H+ + Lipoylprotein → S-Aminomethyldihydrolipoylprotein + CO2 in the cytoplasm. glycine-cleavage complex (EC 1.4.4.2), encoded by ERR2221285.contigs.RAST.CDS.1752 or ERR2221285.contigs.RAST.CDS.1753.
- S-Aminomethyldihydrolipoylprotein + 5,6,7,8-Tetrahydrofolate → Dihydrolipolprotein + 5,10-Methylenetetrahydrofolate + Ammonium in the cytoplasm. glycine cleavage complex (EC 2.1.2.10), encoded by ERR2221285.contigs.RAST.CDS.1755 and ERR2221285.contigs.RAST.CDS.1754.
- Dihydrolipolprotein + NAD+ → H+ + Lipoylprotein + NADH in the cytoplasm. glycine-cleavage complex (EC 1.8.1.4), encoded by ERR2221285.contigs.RAST.CDS.990 or ERR2221285.contigs.RAST.CDS.1750 or (ERR2221285.contigs.RAST.CDS.1754 and unknown gene) or (ERR2221285.contigs.RAST.CDS.1753 and ERR2221285.contigs.RAST.CDS.1752 and ERR2221285.contigs.RAST.CDS.1754).
- Acetyl-CoA + Glycine ⇌ L-2-amino-3-oxobutanoic acid + CoA in the cytoplasm. glycine C-acetyltransferase (EC 2.3.1.29), encoded by ERR2221285.contigs.RAST.CDS.3551.
- L-threonine ⇌ Acetaldehyde + Glycine in the cytoplasm. Threonine Aldolase (EC 4.1.2.5), encoded by ERR2221285.contigs.RAST.CDS.362.
- H2O + O-phosphonato-L-homoserine(2-) → phosphate + L-threonine in the cytoplasm. Threonine Synthase (EC 4.2.3.1), encoded by ERR2221285.contigs.RAST.CDS.971.
- NAD+ + L-threonine → L-2-amino-3-oxobutanoic acid + H+ + NADH in the cytoplasm. L-threonine dehydrogenase (EC 1.1.1.103), encoded by ERR2221285.contigs.RAST.CDS.3552.
- L-threonine → 2-Oxobutanoate + Ammonium in the cytoplasm. L-Threonine Deaminase (EC 4.3.1.19), encoded by ERR2221285.contigs.RAST.CDS.3590.